Organism: Lolium perenne
Source: MapMan bin assignment (PLAZA 5.0)

Component a/SPO11 (2):
V3.Lp_chr4_0G5332, V3.Lp_chr7_0.1G6732

Component b/MTOP6b (1):
V3.Lp_chr7_0.1G10506

Accessory component MIDGET (1):
V3.Lp_chr6_0G2866

Accessory component RHL1 (1):
V3.Lp_chr3_0G9276

MapMan bin: Cell cycle organisation > mitosis and meiosis > meiotic recombination > meiotic double strand break initiation > meiotic topoisomerase-VI complex
Identifier: 13.3.5.2.1
Parent bin: Cell cycle organisation > mitosis and meiosis > meiotic recombination > meiotic double strand break initiation
Child terms with annotated genes: Cell cycle organisation > mitosis and meiosis > meiotic recombination > meiotic double strand break initiation > meiotic topoisomerase-VI complex > component a/SPO11 (2); Cell cycle organisation > mitosis and meiosis > meiotic recombination > meiotic double strand break initiation > meiotic topoisomerase-VI complex > component b/MTOP6b (1); Cell cycle organisation > mitosis and meiosis > meiotic recombination > meiotic double strand break initiation > meiotic topoisomerase-VI complex > accessory component MIDGET (1); Cell cycle organisation > mitosis and meiosis > meiotic recombination > meiotic double strand break initiation > meiotic topoisomerase-VI complex > accessory component RHL1 (1)
